# Fatty acid biosynthesis - Martes martes (European pine marten)
KEGG pathway mmaq00061
Organism: Martes martes (European pine marten)
Derived from the reference map by orthology, which does not show that the pathway is active here.
Only part of this genome's gene assignments is listed here.
Class: Metabolism > Lipid metabolism

## Fatty acid biosynthesis, elongation (module M00083, complete in this genome)
1. Acetyl-[acyl-carrier protein] + Malonyl-[acyl-carrier protein] => Acetoacetyl-[acp]. Acetyl-[acyl-carrier protein] + Malonyl-[acyl-carrier protein] <=> Acetoacetyl-[acp] + CO2 + Acyl-carrier protein (R04355, EC 2.3.1.179, 2.3.1.85). Catalysed by fatty acid synthase, animal type: FASN (308356473); 3-oxoacyl-[acyl-carrier-protein] synthase II: OXSM (308356182).
2. Acetoacetyl-[acp] <=> (3R)-3-Hydroxybutanoyl-[acyl-carrier protein]. (3R)-3-Hydroxybutanoyl-[acyl-carrier protein] + NADP+ <=> Acetoacetyl-[acp] + NADPH + H+ (R04533, EC 2.3.1.85). Catalysed by fatty acid synthase, animal type: FASN.
3. (3R)-3-Hydroxybutanoyl-[acyl-carrier protein] <=> But-2-enoyl-[acyl-carrier protein]. (3R)-3-Hydroxybutanoyl-[acyl-carrier protein] <=> But-2-enoyl-[acyl-carrier protein] + H2O (R04428, EC 2.3.1.85). Catalysed by fatty acid synthase, animal type: FASN.
4. But-2-enoyl-[acyl-carrier protein] <=> Butyryl-[acp]. Butyryl-[acp] + NADP+ <=> But-2-enoyl-[acyl-carrier protein] + NADPH + H+ (R04430, EC 2.3.1.85, 1.3.1.-). Catalysed by fatty acid synthase, animal type: FASN; mitochondrial enoyl-[acyl-carrier protein] reductase / trans-2-enoyl-CoA reductase: MECR (308341277).
5. Butyryl-[acp] + Malonyl-[acyl-carrier protein] => 3-Oxohexanoyl-[acp]. Butyryl-[acp] + Malonyl-[acyl-carrier protein] <=> 3-Oxohexanoyl-[acp] + CO2 + Acyl-carrier protein (R04952, EC 2.3.1.179, 2.3.1.85). Catalysed by fatty acid synthase, animal type: FASN; 3-oxoacyl-[acyl-carrier-protein] synthase II: OXSM.
6. 3-Oxohexanoyl-[acp] <=> (3R)-3-Hydroxyhexanoyl-[acyl-carrier protein]. (3R)-3-Hydroxyhexanoyl-[acyl-carrier protein] + NADP+ <=> 3-Oxohexanoyl-[acp] + NADPH + H+ (R04953, EC 2.3.1.85). Catalysed by fatty acid synthase, animal type: FASN.
7. (3R)-3-Hydroxyhexanoyl-[acyl-carrier protein] <=> trans-Hex-2-enoyl-[acp]. (3R)-3-Hydroxyhexanoyl-[acyl-carrier protein] <=> trans-Hex-2-enoyl-[acp] + H2O (R04954, EC 2.3.1.85). Catalysed by fatty acid synthase, animal type: FASN.
8. trans-Hex-2-enoyl-[acp] <=> Hexanoyl-[acp]. Hexanoyl-[acp] + NADP+ <=> trans-Hex-2-enoyl-[acp] + NADPH + H+ (R04956, EC 2.3.1.85, 1.3.1.-). Catalysed by fatty acid synthase, animal type: FASN; mitochondrial enoyl-[acyl-carrier protein] reductase / trans-2-enoyl-CoA reductase: MECR.
9. Hexanoyl-[acp] + Malonyl-[acyl-carrier protein] => 3-Oxooctanoyl-[acp]. Hexanoyl-[acp] + Malonyl-[acyl-carrier protein] <=> 3-Oxooctanoyl-[acp] + CO2 + Acyl-carrier protein (R04957, EC 2.3.1.179, 2.3.1.85). Catalysed by fatty acid synthase, animal type: FASN; 3-oxoacyl-[acyl-carrier-protein] synthase II: OXSM.
10. 3-Oxooctanoyl-[acp] <=> (3R)-3-Hydroxyoctanoyl-[acyl-carrier protein]. (3R)-3-Hydroxyoctanoyl-[acyl-carrier protein] + NADP+ <=> 3-Oxooctanoyl-[acp] + NADPH + H+ (R04536, EC 2.3.1.85). Catalysed by fatty acid synthase, animal type: FASN.
11. (3R)-3-Hydroxyoctanoyl-[acyl-carrier protein] <=> trans-Oct-2-enoyl-[acp]. (3R)-3-Hydroxyoctanoyl-[acyl-carrier protein] <=> trans-Oct-2-enoyl-[acp] + H2O (R04537, EC 2.3.1.85). Catalysed by fatty acid synthase, animal type: FASN.
12. trans-Oct-2-enoyl-[acp] <=> Octanoyl-[acp]. Octanoyl-[acp] + NADP+ <=> trans-Oct-2-enoyl-[acp] + NADPH + H+ (R04959, EC 2.3.1.85, 1.3.1.-). Catalysed by fatty acid synthase, animal type: FASN; mitochondrial enoyl-[acyl-carrier protein] reductase / trans-2-enoyl-CoA reductase: MECR.
13. Octanoyl-[acp] + Malonyl-[acyl-carrier protein] => 3-Oxodecanoyl-[acp]. Octanoyl-[acp] + Malonyl-[acyl-carrier protein] <=> 3-Oxodecanoyl-[acp] + CO2 + Acyl-carrier protein (R04960, EC 2.3.1.179, 2.3.1.85). Catalysed by fatty acid synthase, animal type: FASN; 3-oxoacyl-[acyl-carrier-protein] synthase II: OXSM.
14. 3-Oxodecanoyl-[acp] <=> (3R)-3-Hydroxydecanoyl-[acyl-carrier protein]. (3R)-3-Hydroxydecanoyl-[acyl-carrier protein] + NADP+ <=> 3-Oxodecanoyl-[acp] + NADPH (R04534, EC 2.3.1.85). Catalysed by fatty acid synthase, animal type: FASN.
15. (3R)-3-Hydroxydecanoyl-[acyl-carrier protein] <=> trans-Dec-2-enoyl-[acp]. (3R)-3-Hydroxydecanoyl-[acyl-carrier protein] <=> trans-Dec-2-enoyl-[acp] + H2O (R04535, EC 2.3.1.85). Catalysed by fatty acid synthase, animal type: FASN.
16. trans-Dec-2-enoyl-[acp] <=> Decanoyl-[acp]. Decanoyl-[acp] + NADP+ <=> trans-Dec-2-enoyl-[acp] + NADPH + H+ (R04962, EC 2.3.1.85, 1.3.1.-). Catalysed by fatty acid synthase, animal type: FASN; mitochondrial enoyl-[acyl-carrier protein] reductase / trans-2-enoyl-CoA reductase: MECR.
17. Decanoyl-[acp] + Malonyl-[acyl-carrier protein] => 3-Oxododecanoyl-[acp]. Decanoyl-[acp] + Malonyl-[acyl-carrier protein] <=> 3-Oxododecanoyl-[acp] + CO2 + Acyl-carrier protein (R04963, EC 2.3.1.179, 2.3.1.85). Catalysed by fatty acid synthase, animal type: FASN; 3-oxoacyl-[acyl-carrier-protein] synthase II: OXSM.
18. 3-Oxododecanoyl-[acp] <=> (3R)-3-Hydroxydodecanoyl-[acyl-carrier protein]. (3R)-3-Hydroxydodecanoyl-[acyl-carrier protein] + NADP+ <=> 3-Oxododecanoyl-[acp] + NADPH + H+ (R04964, EC 2.3.1.85). Catalysed by fatty acid synthase, animal type: FASN.
19. (3R)-3-Hydroxydodecanoyl-[acyl-carrier protein] <=> trans-Dodec-2-enoyl-[acp]. (3R)-3-Hydroxydodecanoyl-[acyl-carrier protein] <=> trans-Dodec-2-enoyl-[acp] + H2O (R04965, EC 2.3.1.85). Catalysed by fatty acid synthase, animal type: FASN.
20. trans-Dodec-2-enoyl-[acp] <=> Dodecanoyl-[acyl-carrier protein]. Dodecanoyl-[acyl-carrier protein] + NADP+ <=> trans-Dodec-2-enoyl-[acp] + NADPH + H+ (R04725, EC 2.3.1.85, 1.3.1.-). Catalysed by fatty acid synthase, animal type: FASN; mitochondrial enoyl-[acyl-carrier protein] reductase / trans-2-enoyl-CoA reductase: MECR.
21. Dodecanoyl-[acyl-carrier protein] + Malonyl-[acyl-carrier protein] => 3-Oxotetradecanoyl-[acp]. Dodecanoyl-[acyl-carrier protein] + Malonyl-[acyl-carrier protein] <=> 3-Oxotetradecanoyl-[acp] + CO2 + Acyl-carrier protein (R04726, EC 2.3.1.179, 2.3.1.85). Catalysed by fatty acid synthase, animal type: FASN; 3-oxoacyl-[acyl-carrier-protein] synthase II: OXSM.
22. 3-Oxotetradecanoyl-[acp] <=> (3R)-3-Hydroxytetradecanoyl-[acyl-carrier protein]. (3R)-3-Hydroxytetradecanoyl-[acyl-carrier protein] + NADP+ <=> 3-Oxotetradecanoyl-[acp] + NADPH + H+ (R04566, EC 2.3.1.85). Catalysed by fatty acid synthase, animal type: FASN.
23. (3R)-3-Hydroxytetradecanoyl-[acyl-carrier protein] <=> trans-Tetradec-2-enoyl-[acp]. (3R)-3-Hydroxytetradecanoyl-[acyl-carrier protein] <=> trans-Tetradec-2-enoyl-[acp] + H2O (R04568, EC 2.3.1.85). Catalysed by fatty acid synthase, animal type: FASN.
24. trans-Tetradec-2-enoyl-[acp] <=> Tetradecanoyl-[acp]. Tetradecanoyl-[acp] + NADP+ <=> trans-Tetradec-2-enoyl-[acp] + NADPH + H+ (R04967, EC 2.3.1.85, 1.3.1.-). Catalysed by fatty acid synthase, animal type: FASN; mitochondrial enoyl-[acyl-carrier protein] reductase / trans-2-enoyl-CoA reductase: MECR.
25. Tetradecanoyl-[acp] + Malonyl-[acyl-carrier protein] => 3-Oxohexadecanoyl-[acp]. Tetradecanoyl-[acp] + Malonyl-[acyl-carrier protein] <=> 3-Oxohexadecanoyl-[acp] + CO2 + Acyl-carrier protein (R04968, EC 2.3.1.179, 2.3.1.85). Catalysed by fatty acid synthase, animal type: FASN; 3-oxoacyl-[acyl-carrier-protein] synthase II: OXSM.
26. 3-Oxohexadecanoyl-[acp] <=> (3R)-3-Hydroxypalmitoyl-[acyl-carrier protein]. (3R)-3-Hydroxypalmitoyl-[acyl-carrier protein] + NADP+ <=> 3-Oxohexadecanoyl-[acp] + NADPH + H+ (R04543, EC 2.3.1.85). Catalysed by fatty acid synthase, animal type: FASN.
27. (3R)-3-Hydroxypalmitoyl-[acyl-carrier protein] <=> trans-Hexadec-2-enoyl-[acp]. (3R)-3-Hydroxypalmitoyl-[acyl-carrier protein] <=> trans-Hexadec-2-enoyl-[acp] + H2O (R04544, EC 2.3.1.85). Catalysed by fatty acid synthase, animal type: FASN.
28. trans-Hexadec-2-enoyl-[acp] <=> Hexadecanoyl-[acp]. Hexadecanoyl-[acp] + NADP+ <=> trans-Hexadec-2-enoyl-[acp] + NADPH + H+ (R04970, EC 2.3.1.85, 1.3.1.-). Catalysed by fatty acid synthase, animal type: FASN; mitochondrial enoyl-[acyl-carrier protein] reductase / trans-2-enoyl-CoA reductase: MECR.

## Fatty acid biosynthesis, initiation (module M00082, partly present)
1. Acetyl-CoA <=> Malonyl-CoA. ATP + Acetyl-CoA + HCO3- <=> ADP + Orthophosphate + Malonyl-CoA (R00742, EC 6.4.1.2). Catalysed by acetyl-CoA carboxylase / biotin carboxylase 2: ACACB (308353904).
2. Malonyl-CoA => Malonyl-[acyl-carrier protein]. Malonyl-CoA + Acyl-carrier protein <=> CoA + Malonyl-[acyl-carrier protein] (R01626, EC 2.3.1.85). Catalysed by fatty acid synthase, animal type: FASN.
3. From the substrate of step 1: Acetyl-CoA => Acetyl-[acyl-carrier protein]. Acetyl-CoA + Acyl-carrier protein <=> CoA + Acetyl-[acyl-carrier protein] (R01624, EC 2.3.1.85). Catalysed by fatty acid synthase, animal type: FASN.
4. Acetyl-[acyl-carrier protein] + Malonyl-[acyl-carrier protein] => Acetoacetyl-[acp]. Reaction R04355 (FASN, OXSM), as in step 1 of module M00083.

## Further reactions
  Hexadecanoic acid => Palmitoyl-CoA. ATP + Hexadecanoic acid + CoA <=> AMP + Palmitoyl-CoA + Diphosphate (R01280, EC 6.2.1.3). Catalysed by long-chain-fatty-acid---CoA ligase: ACSL4 (308337076), ACSL1 (308339236), ACSL3 (308339689), ACSL6 (308343530), ACSL5 (308354725).
  Acyl-[acyl-carrier protein] + Malonyl-[acyl-carrier protein] => 3-Oxoacyl-[acyl-carrier protein]. Acyl-[acyl-carrier protein] + Malonyl-[acyl-carrier protein] <=> 3-Oxoacyl-[acyl-carrier protein] + CO2 + Acyl-carrier protein (R02768, EC 2.3.1.179). Catalysed by 3-oxoacyl-[acyl-carrier-protein] synthase II: OXSM.
  trans-2,3-Dehydroacyl-[acyl-carrier protein] <=> Acyl-[acyl-carrier protein]. Acyl-[acyl-carrier protein] + NADP+ <=> trans-2,3-Dehydroacyl-[acyl-carrier protein] + NADPH + H+ (R01404, EC 1.3.1.-). Catalysed by fatty acid synthase, animal type: FASN; mitochondrial enoyl-[acyl-carrier protein] reductase / trans-2-enoyl-CoA reductase: MECR.
  Hexadecanoyl-[acp] + Malonyl-[acyl-carrier protein] => 3-Oxostearoyl-[acp]. Hexadecanoyl-[acp] + Malonyl-[acyl-carrier protein] <=> 3-Oxostearoyl-[acp] + Acyl-carrier protein + CO2 (R07762, EC 2.3.1.179). Catalysed by 3-oxoacyl-[acyl-carrier-protein] synthase II: OXSM.
  Tetradecanoyl-[acp] => Tetradecanoic acid. Tetradecanoyl-[acp] + H2O <=> Acyl-carrier protein + Tetradecanoic acid (R08159, EC 3.1.2.14). Catalysed by fatty acid synthase, animal type: FASN.
  Hexadecanoyl-[acp] => Hexadecanoic acid. Hexadecanoyl-[acp] + H2O <=> Acyl-carrier protein + Hexadecanoic acid (R01706, EC 2.3.1.85). Catalysed by fatty acid synthase, animal type: FASN.
  Malonyl-CoA + Acetyl-CoA => Long-chain fatty acid. Acetyl-CoA + n Malonyl-CoA + 2n NADPH + 2n H+ <=> Long-chain fatty acid + n CO2 + 2n NADP+ + (n+1) CoA + n H2O (R05188, EC 2.3.1.85). Catalysed by fatty acid synthase, animal type: FASN.
  Long-chain fatty acid => Long-chain acyl-CoA. ATP + Long-chain fatty acid + CoA <=> AMP + Diphosphate + Long-chain acyl-CoA (R00390, EC 6.2.1.3). Catalysed by long-chain-fatty-acid---CoA ligase: ACSL4, ACSL1, ACSL3, ACSL6, ACSL5.

## Modules complete in this genome
  beta-Oxidation, acyl-CoA synthesis (M00086)
  Fatty acid biosynthesis, elongation (M00083)
